Pathway: Lysine degradation - Pseudoalteromonas piratica
KEGG pathway pseo00310
Organism: Pseudoalteromonas piratica (Prokaryotes > Bacteria > other Gammaproteobacteria > Pseudoalteromonas)
Genes are placed on KEGG's reference pathway by orthology. The organism may not use every step.
Class: Metabolism > Amino acid metabolism

[Reactions]
  5-Oxopentanoate <=> Glutarate. 5-Oxopentanoate + NAD+ + H2O <=> Glutarate + NADH + H+ (R02401, EC 1.2.1.20). Catalysed by succinate-semialdehyde dehydrogenase / glutarate-semialdehyde dehydrogenase: gabD (OM33_00960).
  Crotonoyl-CoA => (S)-3-Hydroxybutanoyl-CoA. (S)-3-Hydroxybutanoyl-CoA <=> Crotonoyl-CoA + H2O (R03026, EC 4.2.1.17). Catalysed by 3-hydroxyacyl-CoA dehydrogenase / enoyl-CoA hydratase / 3-hydroxybutyryl-CoA epimerase: fadJ (OM33_07315); 3-hydroxyacyl-CoA dehydrogenase / enoyl-CoA hydratase / 3-hydroxybutyryl-CoA epimerase / enoyl-CoA isomerase: fadB (OM33_03280).
  (S)-3-Hydroxybutanoyl-CoA <=> Acetoacetyl-CoA. (S)-3-Hydroxybutanoyl-CoA + NAD+ <=> Acetoacetyl-CoA + NADH + H+ (R01975, EC 1.1.1.35). Catalysed by 3-hydroxyacyl-CoA dehydrogenase / enoyl-CoA hydratase / 3-hydroxybutyryl-CoA epimerase: fadJ; 3-hydroxyacyl-CoA dehydrogenase / enoyl-CoA hydratase / 3-hydroxybutyryl-CoA epimerase / enoyl-CoA isomerase: fadB.
  Acetoacetyl-CoA => Acetyl-CoA. 2 Acetyl-CoA <=> CoA + Acetoacetyl-CoA (R00238, EC 2.3.1.9). Catalysed by acetyl-CoA C-acetyltransferase: OM33_10720.
  L-Lysine <=> D-Lysine (R00460, EC 5.1.1.10). Catalysed by amino-acid racemase: OM33_21520.
  (R)-2-Hydroxyglutarate <=> 2-Oxoglutarate (R13036, EC 1.1.-.-). Catalysed by (R)-2-hydroxyglutarate dehydrogenase: OM33_18995.
  [Dihydrolipoyllysine-residue succinyltransferase] S-glutaryldihydrolipoyllysine => Glutaryl-CoA. Glutaryl-CoA + Enzyme N6-(dihydrolipoyl)lysine <=> CoA + [Dihydrolipoyllysine-residue succinyltransferase] S-glutaryldihydrolipoyllysine (R02571, EC 2.3.1.61). Catalysed by 2-oxoglutarate dehydrogenase E2 component (dihydrolipoamide succinyltransferase): OM33_10940.
  Enzyme N6-(dihydrolipoyl)lysine => Enzyme N6-(lipoyl)lysine. Enzyme N6-(dihydrolipoyl)lysine + NAD+ <=> Enzyme N6-(lipoyl)lysine + NADH + H+ (R07618, EC 1.8.1.4). Catalysed by dihydrolipoyl dehydrogenase: OM33_13845.
